# Porphyrin metabolism - Leuresthes tenuis (California grunion)
KEGG pathway ltu00860
Organism: Leuresthes tenuis (California grunion) (Eukaryotes > Animals > Fishes > other Teleostei)
Derived from the reference map by orthology, which does not show that the pathway is active here.
Only part of this genome's gene assignments is listed here.
Class: Metabolism > Metabolism of cofactors and vitamins

Heme biosynthesis, animals and fungi, glycine => heme (module M00868, complete in this genome):
1) Glycine => 5-Aminolevulinate. Succinyl-CoA + Glycine <=> 5-Aminolevulinate + CoA + CO2 (R00830, EC 2.3.1.37). Catalysed by 5-aminolevulinate synthase: alas2 (140271237), 140271575, alas1 (140303205).
2) 5-Aminolevulinate => Porphobilinogen. 2 5-Aminolevulinate <=> Porphobilinogen + 2 H2O (R00036, EC 4.2.1.24). Catalysed by porphobilinogen synthase: alad (140277125).
3) Porphobilinogen => Hydroxymethylbilane. 4 Porphobilinogen + H2O <=> Hydroxymethylbilane + 4 Ammonia (R00084, EC 2.5.1.61). Catalysed by hydroxymethylbilane synthase: 140314755.
4) Hydroxymethylbilane => Uroporphyrinogen III. Hydroxymethylbilane <=> Uroporphyrinogen III + H2O (R03165, EC 4.2.1.75). Catalysed by uroporphyrinogen-III synthase: uros (140278634).
5) Uroporphyrinogen III => Coproporphyrinogen III. Uroporphyrinogen III <=> Coproporphyrinogen III + 4 CO2 (R03197, EC 4.1.1.37). Catalysed by uroporphyrinogen decarboxylase: urod (140269516).
6) Coproporphyrinogen III => Protoporphyrinogen IX. Coproporphyrinogen III + Oxygen <=> Protoporphyrinogen IX + 2 CO2 + 2 H2O (R03220, EC 1.3.3.3). Catalysed by coproporphyrinogen III oxidase: cpox (140311885).
7) Protoporphyrinogen IX => Protoporphyrin. Reaction R03222.
8) Protoporphyrin => Heme. Reaction R00310.

Further reactions:
* L-Glutamate => L-Glutamyl-tRNA(Glu). tRNA(Glu) + L-Glutamate + ATP <=> L-Glutamyl-tRNA(Glu) + Diphosphate + AMP (R05578, EC 6.1.1.17). Catalysed by glutamyl-tRNA synthetase: ears2 (140305731); bifunctional glutamyl/prolyl-tRNA synthetase: eprs1 (140302210).
* Cob(II)yrinate a,c diamide => Adenosyl cobyrinate a,c diamide. 2 ATP + 2 Cob(II)yrinate a,c diamide + [Reduced NADPH---hemoprotein reductase] <=> 2 Triphosphate + 2 Adenosyl cobyrinate a,c diamide + [Oxidized NADPH---hemoprotein reductase] (R12184, EC 2.5.1.17). Catalysed by cob(I)alamin adenosyltransferase: mmab (140309917).
* Cob(I)yrinate a,c diamide => Adenosyl cobyrinate a,c diamide. Cob(I)yrinate a,c diamide + ATP <=> Adenosyl cobyrinate a,c diamide + Triphosphate (R05220, EC 2.5.1.17). Catalysed by cob(I)alamin adenosyltransferase: mmab.
* Uroporphyrinogen I => Coproporphyrinogen I. Uroporphyrinogen I <=> Coproporphyrinogen I + 4 CO2 (R04972, EC 4.1.1.37). Catalysed by uroporphyrinogen decarboxylase: urod.
* Heme <=> Biliverdin + Fe2+. Heme + 3 [Reduced NADPH---hemoprotein reductase] + 3 Oxygen <=> Biliverdin + CO + Fe2+ + 3 [Oxidized NADPH---hemoprotein reductase] + 3 H2O (R00311, EC 1.14.14.18). Catalysed by heme oxygenase 1: hmox1a (140273983), 140304679.
* Fe2+ => Fe3+. Oxygen + 4 Fe2+ + 4 H+ <=> 4 Fe3+ + 2 H2O (R00078, EC 1.16.3.1). Catalysed by ceruloplasmin: cp (140311618); hephaestin: hephl1b (140279439); frataxin: fxn (140310347).
* Biliverdin => Bilirubin. Bilirubin + NAD+ <=> Biliverdin + NADH + H+ (R02391, EC 1.3.1.24). Catalysed by biliverdin reductase: blvra (140268952).
* Bilirubin beta-diglucuronide => D-Urobilinogen. Bilirubin beta-diglucuronide + 2 H2O + 3 Reduced acceptor <=> D-Urobilinogen + 2 D-Glucuronate + 3 Acceptor (R04979, EC 3.2.1.31). Catalysed by beta-glucuronidase: gusb (140279516).
* Biliverdin => Bilirubin. Bilirubin + NADP+ <=> Biliverdin + NADPH + H+ (R02393, EC 1.3.1.24). Catalysed by biliverdin reductase: blvra.
* Heme => Heme O. Heme + H2O + trans,trans-Farnesyl diphosphate <=> Heme O + Diphosphate (R07411, EC 2.5.1.141). Catalysed by heme o synthase: cox10 (140278263).
* Cob(I)alamin => Cobamide coenzyme. ATP + Cob(I)alamin <=> Triphosphate + Cobamide coenzyme (R01492, EC 2.5.1.17). Catalysed by cob(I)alamin adenosyltransferase: mmab.
* Cobinamide => Adenosyl cobinamide. ATP + Cobinamide <=> Triphosphate + Adenosyl cobinamide (R07268, EC 2.5.1.17). Catalysed by cob(I)alamin adenosyltransferase: mmab.

Modules complete in this genome:
* Heme biosynthesis, animals and fungi, glycine => heme (M00868)
